# alpha-Linolenic acid metabolism - Campylobacter californiensis
KEGG pathway ccaq00592
Organism: Campylobacter californiensis (Prokaryotes > Bacteria > Campylobacterota > Campylobacter)
Projected from a reference pathway through KEGG orthologs, so not all of it need apply to this organism.
Class: Metabolism > Lipid metabolism

Reactions:
* Phosphatidylcholine => (9Z,12Z,15Z)-Octadecatrienoic acid. Phosphatidylcholine + H2O <=> 1-Acyl-sn-glycero-3-phosphocholine + (9Z,12Z,15Z)-Octadecatrienoic acid (R07859, EC 3.1.1.4). Catalysed by phospholipase A1/A2: pldA (CCAL_1634).
* Phosphatidylcholine => (9Z,12Z,15Z)-Octadecatrienoic acid. Phosphatidylcholine + H2O <=> 2-Acyl-sn-glycero-3-phosphocholine + (9Z,12Z,15Z)-Octadecatrienoic acid (R07860, EC 3.1.1.32). Catalysed by phospholipase A1/A2: pldA.
